MapMan bin: Solute transport > primary active transport > V-type ATPase complex > peripheral V1 subcomplex > subunit E
Species: Solanum tuberosum
Database: MapMan bin assignment (Mercator4 v7, UniTato)
Identifier: 24.1.1.2.5
Parent bin: Solute transport > primary active transport > V-type ATPase complex > peripheral V1 subcomplex

Genes assigned to this bin (4):
- Soltu.DM.08G004610
- Soltu.DM.08G028640
- Soltu.DM.09G011300
- Soltu.DM.12G008240
